One subsystem of EMBL GEMs Amycolatopsis rubida DSM 44637, a genome-scale metabolic model of Amycolatopsis rubida DSM 44637: 51 reactions and 45 genes.
The model file names no subsystems; reactions are grouped by the subsystem or pathway that their identifiers have in BiGG, VMH, KEGG or MetaCyc, so a group may be only a fragment of its pathway.

1. Acyl-CoA dehydrogenase (butanoyl-CoA), EC 1.3.99.3
   Butanoyl-CoA + FAD ⇌ Crotonoyl-CoA + FADH2  (cytosol)
   Genes: WP_067576163.1 or WP_067577609.1 or WP_093573732.1 or WP_093574455.1 or WP_093574639.1 or WP_093574811.1 or WP_093575385.1 or WP_093576743.1

2. 3-hydroxyacyl-CoA dehydratase (3-hydroxybutanoyl-CoA), EC 4.2.1.55
   (S)-3-Hydroxybutanoyl-CoA ⇌ Crotonoyl-CoA + H2O  (cytosol)
   Genes: WP_067585339.1 or WP_067588418.1 or WP_067588793.1 or WP_067591328.1 or WP_093573998.1 or WP_093574392.1 or WP_093574595.1 or WP_093575818.1

3. Acyl-CoA dehydrogenase (hexanoyl-CoA), EC 1.3.99.3
   FAD + Hexanoyl-CoA (n-C6:0CoA) ⇌ FADH2 + Trans-Hex-2-enoyl-CoA  (cytosol)
   Genes: WP_067576163.1 or WP_067577609.1 or WP_093573732.1 or WP_093574455.1 or WP_093574639.1 or WP_093574811.1 or WP_093575385.1 or WP_093576743.1

4. 3-hydroxyacyl-CoA dehydratase (3-hydroxyhexanoyl-CoA), EC 4.2.1.74
   (S)-3-Hydroxyhexanoyl-CoA ⇌ H2O + Trans-Hex-2-enoyl-CoA  (cytosol)
   Genes: WP_067579577.1 or WP_067588418.1 or WP_067588793.1 or WP_067591328.1 or WP_093573998.1 or WP_093574392.1 or WP_093574595.1 or WP_093575818.1

5. Acyl-CoA dehydrogenase (octanoyl-CoA), EC 1.3.99.3
   FAD + Octanoyl-CoA (n-C8:0CoA) ⇌ FADH2 + Trans-Oct-2-enoyl-CoA  (cytosol)
   Genes: WP_067576163.1 or WP_067577609.1 or WP_093573732.1 or WP_093574455.1 or WP_093574811.1 or WP_093575385.1 or WP_093576743.1

6. 3-hydroxyacyl-CoA dehydratase (3-hydroxyoctanoyl-CoA), EC 4.2.1.74
   (S)-3-Hydroxyoctanoyl-CoA ⇌ H2O + Trans-Oct-2-enoyl-CoA  (cytosol)
   Genes: WP_067579577.1 or WP_067588418.1 or WP_067588793.1 or WP_067591328.1 or WP_093573998.1 or WP_093574392.1 or WP_093574595.1 or WP_093575818.1

7. Acyl-CoA dehydrogenase (dodecanoyl-CoA), EC 1.3.99.3
   Dodecanoyl-CoA (n-C12:0CoA) + FAD → Trans-Dodec-2-enoyl-CoA + FADH2  (cytosol)
   Genes: WP_067576163.1 or WP_067577609.1 or WP_093573732.1 or WP_093574455.1 or WP_093574811.1 or WP_093575385.1 or WP_093576743.1

8. 3-hydroxyacyl-CoA dehydratase (3-hydroxydodecanoyl-CoA), EC 4.2.1.74
   (S)-3-Hydroxydodecanoyl-CoA ⇌ Trans-Dodec-2-enoyl-CoA + H2O  (cytosol)
   Genes: WP_067588418.1 or WP_067588793.1 or WP_067591328.1 or WP_093573998.1 or WP_093574392.1 or WP_093574595.1 or WP_093575818.1

9. Acyl-CoA dehydrogenase (tetradecanoyl-CoA), EC 1.3.99.3
   FAD + Tetradecanoyl-CoA (n-C14:0CoA) ⇌ FADH2 + Trans-Tetradec-2-enoyl-CoA  (cytosol)
   Genes: WP_067576163.1 or WP_067577609.1 or WP_093573732.1 or WP_093574455.1 or WP_093574811.1 or WP_093575385.1 or WP_093576743.1

10. 3-cis-2-trans-enoyl-CoA isomerase, EC 5.3.3.8
   Tetradecenoyl-CoA (n-C14:1CoA) ⇌ Trans-Tetradec-2-enoyl-CoA  (cytosol)
   Genes: WP_067588793.1 or WP_067591328.1 or WP_093573998.1 or WP_093574595.1 or WP_093575818.1

11. 3-hydroxyacyl-CoA dehydratase (3-hydroxytetradecanoyl-CoA), EC 4.2.1.74
   (S)-3-Hydroxytetradecanoyl-CoA ⇌ H2O + Trans-Tetradec-2-enoyl-CoA  (cytosol)
   Genes: WP_067579577.1 or WP_067588418.1 or WP_067588793.1 or WP_067591328.1 or WP_093573998.1 or WP_093574392.1 or WP_093574595.1 or WP_093575818.1

12. Acyl-CoA dehydrogenase (octadecanoyl-CoA)
   FAD + Stearoyl-CoA (n-C18:0CoA) ⇌ FADH2 + Trans-Octadec-2-enoyl-CoA  (cytosol)
   Genes: WP_067576163.1 or WP_067577609.1 or WP_093573732.1 or WP_093574455.1 or WP_093574811.1 or WP_093575385.1 or WP_093576743.1

13. 3-cis-2-trans-enoyl-CoA isomerase, EC 5.3.3.8
   Octadecenoyl-CoA (n-C18:1CoA) ⇌ Trans-Octadec-2-enoyl-CoA  (cytosol)
   Genes: WP_067588793.1 or WP_067591328.1 or WP_093573998.1 or WP_093574595.1 or WP_093575818.1

14. 3-hydroxyacyl-CoA dehydratase (3-hydroxyoctadecanoyl-CoA), EC 4.2.1.134
   (S)-3-Hydroxyoctadecanoyl-CoA ⇌ H2O + Trans-Octadec-2-enoyl-CoA  (cytosol)
   Genes: WP_067588793.1 or WP_067591328.1 or WP_093573998.1 or WP_093574392.1 or WP_093574595.1 or WP_093575818.1

15. 3-cis-2-trans-enoyl-CoA isomerase, EC 5.3.3.8
   Hexadecenoyl-CoA (n-C16:1CoA) ⇌ Trans-Hexadec-2-enoyl-CoA  (cytosol)
   Genes: WP_067588793.1 or WP_067591328.1 or WP_093573998.1 or WP_093574595.1 or WP_093575818.1

16. Acyl-CoA dehydrogenase (hexadecanoyl-CoA), EC 1.3.99.3
   FAD + Palmitoyl-CoA (n-C16:0CoA) ⇌ FADH2 + Trans-Hexadec-2-enoyl-CoA  (cytosol)
   Genes: WP_067576163.1 or WP_067577609.1 or WP_093573732.1 or WP_093574455.1 or WP_093574811.1 or WP_093575385.1 or WP_093576743.1

17. 3-hydroxyacyl-CoA dehydratase (3-hydroxyhexadecanoyl-CoA), EC 4.2.1.74
   (S)-3-Hydroxyhexadecanoyl-CoA ⇌ H2O + Trans-Hexadec-2-enoyl-CoA  (cytosol)
   Genes: WP_067579577.1 or WP_067588418.1 or WP_067588793.1 or WP_067591328.1 or WP_093573998.1 or WP_093574392.1 or WP_093574595.1 or WP_093575818.1

18. Acetyl-CoA C-acetyltransferase, EC 2.3.1.9
   2 Acetyl-CoA ⇌ Acetoacetyl-CoA + CoA  (cytosol)
   Genes: WP_067577688.1 or WP_067585331.1 or WP_067589330.1 or WP_093573323.1 or WP_093573765.1 or WP_093574213.1 or WP_093574440.1 or WP_093574454.1

19. 3-hydroxyacyl-CoA dehydrogenase (acetoacetyl-CoA), EC 1.1.1.35
   Acetoacetyl-CoA + H+ + NADH ⇌ (S)-3-Hydroxybutanoyl-CoA + NAD+  (cytosol)
   Genes: WP_093573126.1 or WP_093574389.1 or WP_093574392.1 or WP_093576363.1

20. 3-hydroxyacyl-CoA dehydrogenase (acetoacetyl-CoA), EC 1.1.1.35
   (S)-3-Hydroxybutanoyl-CoA + NAD+ → Acetoacetyl-CoA + H+ + NADH  (cytosol)
   Genes: WP_067578479.1 or WP_067585339.1 or WP_093574392.1

21. 3-ketoacyl-CoA thiolase, EC 2.3.1.9
   Acetoacetyl-CoA + CoA → 2 Acetyl-CoA  (cytosol)
   Genes: WP_067577688.1 or WP_093573323.1 or WP_093573765.1

22. Acetyl-CoA C-acyltransferase (butanoyl-CoA) (r), EC 2.3.1.9
   Acetyl-CoA + Butanoyl-CoA ⇌ 3-Oxohexanoyl-CoA + CoA  (cytosol)
   Genes: WP_067577688.1 or WP_067585331.1 or WP_093573323.1 or WP_093573765.1 or WP_093574440.1

23. 3-hydroxyacyl-CoA dehydrogenase (3-oxohexanoyl-CoA), EC 1.1.1.35
   3-Oxohexanoyl-CoA + H+ + NADH ⇌ (S)-3-Hydroxyhexanoyl-CoA + NAD+  (cytosol)
   Genes: WP_093573126.1 or WP_093574389.1 or WP_093574392.1 or WP_093576363.1

24. 3-hydroxyacyl-CoA dehydrogenase (3-oxohexanoyl-CoA), EC 1.1.1.35
   (S)-3-Hydroxyhexanoyl-CoA + NAD+ → 3-Oxohexanoyl-CoA + H+ + NADH  (cytosol)
   Genes: WP_067578479.1 or WP_093574392.1

25. Acetyl-CoA C-acyltransferase (hexanoyl-CoA) (r), EC 2.3.1.9
   Acetyl-CoA + Hexanoyl-CoA (n-C6:0CoA) ⇌ 3-Oxooctanoyl-CoA + CoA  (cytosol)
   Genes: WP_067577688.1 or WP_067585331.1 or WP_093573323.1 or WP_093573765.1 or WP_093574440.1

26. 3-hydroxyacyl-CoA dehydrogenase (3-oxooctanoyl-CoA), EC 1.1.1.35
   3-Oxooctanoyl-CoA + H+ + NADH ⇌ (S)-3-Hydroxyoctanoyl-CoA + NAD+  (cytosol)
   Genes: WP_093573126.1 or WP_093574389.1 or WP_093574392.1 or WP_093576363.1

27. 3-hydroxyacyl-CoA dehydrogenase (3-oxooctanoyl-CoA), EC 1.1.1.35
   (S)-3-Hydroxyoctanoyl-CoA + NAD+ → 3-Oxooctanoyl-CoA + H+ + NADH  (cytosol)
   Genes: WP_067578479.1 or WP_093574392.1

28. Acetyl-CoA C-acyltransferase (octanoyl-CoA) (r), EC 2.3.1.9
   Acetyl-CoA + Octanoyl-CoA (n-C8:0CoA) ⇌ 3-Oxodecanoyl-CoA + CoA  (cytosol)
   Genes: WP_067577688.1 or WP_067585331.1 or WP_093573323.1 or WP_093573765.1 or WP_093574440.1

29. 3-hydroxyacyl-CoA dehydrogenase (3-oxodecanoyl-CoA), EC 1.1.1.35
   3-Oxodecanoyl-CoA + H+ + NADH ⇌ (S)-3-Hydroxydecanoyl-CoA + NAD+  (cytosol)
   Genes: WP_093573126.1 or WP_093574389.1 or WP_093574392.1 or WP_093576363.1

30. 3-hydroxyacyl-CoA dehydratase (3-hydroxydecanoyl-CoA), EC 4.2.1.74
   (S)-3-Hydroxydecanoyl-CoA ⇌ Trans-Dec-2-enoyl-CoA + H2O  (cytosol)
   Genes: WP_067579577.1 or WP_067588418.1 or WP_067588793.1 or WP_067591328.1 or WP_093573998.1 or WP_093574392.1 or WP_093574595.1 or WP_093575818.1

31. Acyl-CoA dehydrogenase (decanoyl-CoA), EC 1.3.99.3
   Decanoyl-CoA (n-C10:0CoA) + FAD ⇌ Trans-Dec-2-enoyl-CoA + FADH2  (cytosol)
   Genes: WP_067576163.1 or WP_067577609.1 or WP_093573732.1 or WP_093574455.1 or WP_093574811.1 or WP_093575385.1 or WP_093576743.1

32. 3-hydroxyacyl-CoA dehydrogenase (3-oxodecanoyl-CoA), EC 1.1.1.35
   (S)-3-Hydroxydecanoyl-CoA + NAD+ → 3-Oxodecanoyl-CoA + H+ + NADH  (cytosol)
   Genes: WP_067578479.1 or WP_093574392.1

33. Acetyl-CoA C-acyltransferase (dodecanoyl-CoA) (r), EC 2.3.1.9
   Acetyl-CoA + Dodecanoyl-CoA (n-C12:0CoA) ⇌ 3-Oxotetradecanoyl-CoA + CoA  (cytosol)
   Genes: WP_067577688.1 or WP_067585331.1 or WP_093573323.1 or WP_093573765.1 or WP_093574440.1

34. 3-hydroxyacyl-CoA dehydrogenase (3-oxotetradecanoyl-CoA), EC 1.1.1.35
   3-Oxotetradecanoyl-CoA + H+ + NADH ⇌ (S)-3-Hydroxytetradecanoyl-CoA + NAD+  (cytosol)
   Genes: WP_093573126.1 or WP_093574389.1 or WP_093574392.1 or WP_093576363.1

35. 3-hydroxyacyl-CoA dehydrogenase (3-oxotetradecanoyl-CoA), EC 1.1.1.35
   (S)-3-Hydroxytetradecanoyl-CoA + NAD+ → 3-Oxotetradecanoyl-CoA + H+ + NADH  (cytosol)
   Genes: WP_067578479.1 or WP_093574392.1

36. Acetyl-CoA C-acyltransferase (tetradecanoyl-CoA) (r), EC 2.3.1.9
   Acetyl-CoA + Tetradecanoyl-CoA (n-C14:0CoA) ⇌ 3-Oxohexadecanoyl-CoA + CoA  (cytosol)
   Genes: WP_067577688.1 or WP_067585331.1 or WP_093573323.1 or WP_093573765.1 or WP_093574440.1

37. 3-hydroxyacyl-CoA dehydrogenase (3-oxohexadecanoyl-CoA), EC 1.1.1.35
   3-Oxohexadecanoyl-CoA + H+ + NADH ⇌ (S)-3-Hydroxyhexadecanoyl-CoA + NAD+  (cytosol)
   Genes: WP_093573126.1 or WP_093574389.1 or WP_093574392.1 or WP_093576363.1

38. 3-hydroxyacyl-CoA dehydrogenase (3-oxohexadecanoyl-CoA), EC 1.1.1.35
   (S)-3-Hydroxyhexadecanoyl-CoA + NAD+ → 3-Oxohexadecanoyl-CoA + H+ + NADH  (cytosol)
   Genes: WP_067578479.1 or WP_093574392.1

39. Acetyl-CoA acyltransferase (hexadecanoyl-CoA), (r)
   3-Oxooctadecanoyl-CoA + CoA ⇌ Acetyl-CoA + Palmitoyl-CoA (n-C16:0CoA)  (cytosol)
   Genes: WP_067577688.1 or WP_067585331.1 or WP_093573323.1 or WP_093573765.1 or WP_093574440.1

40. Acetyl-CoA carboxylase, EC 6.4.1.2
   Acetyl-CoA + ATP + Bicarbonate → ADP + H+ + Malonyl-CoA + Phosphate  (cytosol)
   Genes: WP_067589795.1 and WP_093574904.1

41. Malonyl-CoA-ACP transacylase, EC 2.3.1.86
   Acyl carrier protein + Malonyl-CoA ⇌ CoA + Malonyl-[acyl-carrier protein]  (cytosol)
   Genes: WP_093575319.1 or WP_093576926.1 or (WP_067588342.1 and WP_093575260.1) or (WP_067588342.1 and WP_093575319.1)

42. Beta-ketoacyl-ACP synthase, EC 2.3.1.86
   Acetyl-ACP + H+ + Malonyl-[acyl-carrier protein] → Acyl carrier protein + Acetoacetyl-ACP + CO2  (cytosol)
   Genes: WP_067583731.1 or WP_067588336.1 or WP_067588551.1 or WP_067591342.1 or WP_093575093.1 or (WP_067588551.1 and WP_093575320.1)

43. Acetyl-CoA ACP transacylase, EC 2.3.1.86
   Acyl carrier protein + Acetyl-CoA ⇌ Acetyl-ACP + CoA  (cytosol)
   Genes: WP_067583731.1 or WP_067588336.1 or WP_067588551.1 or WP_067591342.1 or WP_093575320.1 or (WP_067583731.1 and WP_067588342.1)

44. Beta-ketoacyl-ACP synthase (2), EC 2.3.1.180
   Acetyl-CoA + H+ + Malonyl-[acyl-carrier protein] → Acetoacetyl-ACP + CO2 + CoA  (cytosol)
   Genes: WP_067583731.1 or WP_067588336.1 or WP_067588551.1 or WP_067591342.1 or (WP_067588551.1 and WP_093575320.1)

45. 3-hydroxy-myristoyl-ACP synthesis
   Dodecanoyl-ACP (n-C12:0ACP) + 2 H+ + Malonyl-[acyl-carrier protein] + NADPH → (R)-3-Hydroxytetradecanoyl-[acyl-carrier protein] + Acyl carrier protein + CO2 + NADP+  (cytosol)
   Genes: (WP_067586196.1 and WP_067588551.1) or (WP_067581622.1 and WP_067588551.1 and WP_093575320.1) or (WP_067588551.1 and WP_067591348.1 and WP_093575320.1) or (WP_067588551.1 and WP_067593591.1 and WP_093575320.1)

46. Malonyl-ACP decarboxylase, EC 4.1.1.87
   H+ + Malonyl-[acyl-carrier protein] → Acetyl-ACP + CO2  (cytosol)
   Genes: WP_067583731.1 or WP_067588551.1 or WP_067591342.1

47. Acetyl-CoA C-acyltransferase (decanoyl-CoA) (r), EC 2.3.1.9
   3-Oxododecanoyl-CoA + CoA → Acetyl-CoA + Decanoyl-CoA (n-C10:0CoA)  (cytosol)
   Genes: WP_067577688.1 or WP_067585331.1 or WP_093573323.1 or WP_093573765.1 or WP_093574440.1

48. 3-hydroxyacyl-CoA dehydrogenase (3-oxododecanoyl-CoA), EC 1.1.1.35
   3-Oxododecanoyl-CoA + H+ + NADH ⇌ (S)-3-Hydroxydodecanoyl-CoA + NAD+  (cytosol)
   Genes: WP_093573126.1 or WP_093574389.1 or WP_093574392.1 or WP_093576363.1

49. 3-hydroxyacyl-CoA dehydrogenase (3-oxododecanoyl-CoA), EC 1.1.1.35
   (S)-3-Hydroxydodecanoyl-CoA + NAD+ → 3-Oxododecanoyl-CoA + H+ + NADH  (cytosol)
   Genes: WP_067578479.1 or WP_093574392.1

50. 3-hydroxyacyl-CoA dehydrogenase (3-oxooctadecanoyl-CoA), peroxisomal, EC 1.1.1.35
   3-Oxooctadecanoyl-CoA + H+ + NADH ⇌ (S)-3-Hydroxyoctadecanoyl-CoA + NAD+  (cytosol)
   Genes: WP_093573126.1 or WP_093574389.1 or WP_093574392.1 or WP_093576363.1

51. 3-hydroxyacyl-CoA dehydrogenase (3-oxooctadecanoyl-CoA), EC 1.1.1.35
   (S)-3-Hydroxyoctadecanoyl-CoA + NAD+ → 3-Oxooctadecanoyl-CoA + H+ + NADH  (cytosol)
   Genes: WP_093574392.1

Subsystem: Membrane Lipid Metabolism